Organism: Desulfurispirillum indicum S5. Proteins placed by automatic annotation (unreviewed entries).

Sub-pathway: prephenate from chorismate
Step 1 of 1: chorismate mutase (EC 5.4.99.5); prephenate dehydratase (EC 4.2.1.51). Genes: Selin_0721 (E6W1T3)
  chorismate = prephenate [RHEA:13897]
  prephenate + H(+) = 3-phenylpyruvate + CO2 + H2O [RHEA:21648]

Pathway: prephenate biosynthesis (metabolic intermediate biosynthesis) in Desulfurispirillum indicum S5.
